MapMan bin: Chromatin organisation > histone chaperone activities > histone chaperone (NRP)
Species: Lotus japonicus
Database: MapMan bin assignment (PLAZA 5.0)
Identifier: 12.2.7
Parent bin: Chromatin organisation > histone chaperone activities

Genes assigned to this bin (2):
- Lj1g0021417
- Lj3g0020931
